One subsystem of 38626 (GEMsforTrophicLevels), a genome-scale metabolic model of Phascolarctos cinereus: 4120 reactions and 636 genes (part 17 of 20).

- sialyl-Tn antigen [Golgi apparatus] -> sialyl-Tn antigen [extracellular]. Stn_Antigen (Mucin O-Glycan) Export, no gene assigned. PMID 25901891.
- H+ [extracellular] + lipoamide [extracellular] <-> H+ [cytosol] + lipoamide [cytosol]. Lipoamide Transport (EC 3.1.1.23), no gene assigned. PMID 17536819.
- lipoamide [cytosol] + H+ [inner mitochondria] -> H+ [mitochondria] + lipoamide [mitochondria]. Transport of Lipoamide, Mitochondrial, no gene assigned.
- F1alpha [extracellular] <-> F1alpha [lysosome]. Transport of F1Alpha, Lysosomal (EC 6.2.1.2), no gene assigned.
- F1alpha [Golgi apparatus] <-> F1alpha [lysosome]. HMR_8259, no gene assigned.
- F1alpha [extracellular] <-> F1alpha [Golgi apparatus]. Transport of F1Alpha, Golgi Apparatus, no gene assigned.
- glcnac-alpha-1,4-core 1 [Golgi apparatus] <-> glcnac-alpha-1,4-core 1 [cytosol]. Transport of gncore  1, Golgi Apparatus, no gene assigned.
- glcnac-alpha-1,4-core 1 [cytosol] <-> glcnac-alpha-1,4-core 1 [extracellular]. Extracellular Transport of gncore  1, no gene assigned.
- 4-hydroxyphenyllactate [cytosol] + H+ [cytosol] <-> H+ [mitochondria] + 4-hydroxyphenyllactate [mitochondria]. Transport of 3-(4-Hydroxyphenyl)Lactate, Mitochondrial, no gene assigned.
- 3-hydroxyisobutyrate [mitochondria] -> 3-hydroxyisobutyrate [cytosol]. Transport of 3-Hydroxy-Isobutyrate, Mitochondrial, no gene assigned.
- 3-hydroxyisobutyrate [cytosol] <-> 3-hydroxyisobutyrate [extracellular]. Transport of 3-Hydroxy-2-Methylpropanoate, Diffusion (EC 3.1.1.4), no gene assigned.
- hydracrylate [cytosol] <-> hydracrylate [mitochondria]. Transport of 3-Hydroxypropionate, Mitochondrial, no gene assigned.
- N-acetyl-L-glutamate [cytosol] <-> N-acetyl-L-glutamate [mitochondria]. Transport of N-Acetyl-L-Glutamate, Mitochondrial (EC 6.2.1.2), no gene assigned.
- PGP-CL pool [mitochondria] <-> PGP-CL pool [cytosol]. Transport of Phosphatidyl Glycerol Phosphate, Mitochondrial (EC 6.2.1.2), no gene assigned.
- O-methylhippurate [cytosol] <-> O-methylhippurate [extracellular]. Transport of O-Methylhippurate, Extracellular, no gene assigned. PMID 4436409.
- lathosterol [cytosol] <-> lathosterol [endoplasmic reticulum]. Transport of 5Alpha-Cholest-7-En-3Beta-Ol, Endoplasmatic Reticulum, no gene assigned.
- PG-CL pool [mitochondria] <-> PG-CL pool [cytosol]. Transport of Phosphatidylglycerol, Endoplasmatic Reticulum, no gene assigned.
- PG-CL pool [extracellular] <-> PG-CL pool [cytosol]. Phosphatidylglycerol Transport (EC 3.1.3.18), no gene assigned. PMID 2164460, 6290284.
- ATP [cytosol] + H2O [cytosol] + PG-CL pool [cytosol] -> ADP [cytosol] + H+ [cytosol] + Pi [cytosol] + PG-CL pool [extracellular]. Phosphatidylglycerol Transport by ABCa3, encoded by ENSPCIG00000025014 or ENSPCIG00000029225 or LOC110221646 or ENSPCIG00000036753.
- glycogenin G4G4 [cytosol] <-> glycogenin G4G4 [extracellular]. Transport of Phosphorylase-Limit Dextrin, no gene assigned.
- 3alpha,7alpha-dihydroxy-5beta-cholestanate [cytosol] + ATP [cytosol] + H2O [cytosol] -> ADP [cytosol] + H+ [cytosol] + Pi [cytosol] + 3alpha,7alpha-dihydroxy-5beta-cholestanate [extracellular]. Transport of 3Alpha, 7Alpha-Dihydroxy-5Beta-Cholestanate, Active Transport, encoded by ABCC11 or ABCB11. PMID 19498215.
- 3alpha,7alpha-dihydroxy-5beta-cholestanate [cytosol] + Na+ [cytosol] <-> Na+ [extracellular] + 3alpha,7alpha-dihydroxy-5beta-cholestanate [extracellular]. Transport of 3Alpha, 7Alpha-Dihydroxy-5Beta-Cholestanate, Sodium Symport, encoded by SLC10A1. PMID 19498215.
- 3alpha,7alpha,12alpha-trihydroxy-5beta-cholestanate [cytosol] + ATP [cytosol] + H2O [cytosol] -> ADP [cytosol] + H+ [cytosol] + Pi [cytosol] + 3alpha,7alpha,12alpha-trihydroxy-5beta-cholestanate [extracellular]. Transport of 3Alpha, 7Alpha, 12Alpha-Trihydroxy-5Beta-Cholestanoate, Active Transport, encoded by ABCC11 or ABCB11. PMID 19498215.
- 3alpha,7alpha,12alpha-trihydroxy-5beta-cholestanate [cytosol] + Na+ [cytosol] <-> Na+ [extracellular] + 3alpha,7alpha,12alpha-trihydroxy-5beta-cholestanate [extracellular]. Transport of 3Alpha, 7Alpha, 12Alpha-Trihydroxy-5Beta-Cholestanoate, Sodium Symport, encoded by SLC10A1. PMID 19498215.
- 5beta-cholestane-3alpha,7alpha,26-triol [cytosol] + ATP [cytosol] + H2O [cytosol] -> ADP [cytosol] + H+ [cytosol] + Pi [cytosol] + 5beta-cholestane-3alpha,7alpha,26-triol [extracellular]. Transport of 5Beta-Cholestane-3Alpha, 7Alpha, 26-Triol, Active Transport, encoded by ABCC11 or ABCB11. PMID 19498215.
- 5beta-cholestane-3alpha,7alpha,26-triol [cytosol] + Na+ [cytosol] <-> Na+ [extracellular] + 5beta-cholestane-3alpha,7alpha,26-triol [extracellular]. Transport of 5Beta-Cholestane-3Alpha, 7Alpha, 26-Triol, Sodium Symport, encoded by SLC10A1. PMID 19498215.
- ATP [cytosol] + H2O [cytosol] + 7-Ketolithocholate [cytosol] -> ADP [cytosol] + H+ [cytosol] + Pi [cytosol] + 7-Ketolithocholate [extracellular]. Transport of 7-Ketolithocholate, Active Transport, encoded by ABCC11 or ABCB11. PMID 19498215.
- Na+ [cytosol] + 7-Ketolithocholate [cytosol] <-> Na+ [extracellular] + 7-Ketolithocholate [extracellular]. Transport of 7-Ketolithocholate, Sodium Symport, encoded by SLC10A1. PMID 19498215.
- H+ [extracellular] + Glycylleucine [extracellular] -> H+ [cytosol] + Glycylleucine [cytosol]. Transport of Glycylleucine by the Apical Pept1 Amino Acid Transporters, encoded by SLC15A1. PMID 7858848, 14965252, 14977407, 10330047.
- Menaquinone-8 [cytosol] <-> Menaquinone-8 [extracellular]. Menaquinone Secretion/ Uptake (Menaquinone 8), no gene assigned. PMID 25901891.
- H+ [extracellular] + phenylpyruvate [extracellular] <-> H+ [cytosol] + phenylpyruvate [cytosol]. Transport of Phenylpyruvate via Proton Symport, encoded by SLC16A1 or SLC16A7 or SLC16A3. PMID 4418160.
- H+ [mitochondria] + phenylpyruvate [mitochondria] <-> H+ [cytosol] + phenylpyruvate [cytosol]. Transport of Phenylpyruvate via Proton Symport, Mitochondrial, encoded by (ENSPCIG00000018243 or ENSPCIG00000030531) and MPC1. PMID 22883228, 25748677.
- vanillylmandelate [mitochondria] -> vanillylmandelate [cytosol]. Transport of 3-Methoxy-4-Hydroxymandelate, Mitochondrial, no gene assigned. PMID 15317907.
- vanillylmandelate [cytosol] -> vanillylmandelate [extracellular]. Transport 3-Methoxy-4-Hydroxymandelate, Extracellular, no gene assigned. PMID 15317907.
- glyoxalate [cytosol] -> glyoxalate [extracellular]. Transport of Glyoxylate, Extracellular, no gene assigned. PMID 17055076, 23966945.
- 2-methylbutyrylglycine [mitochondria] -> 2-methylbutyrylglycine [cytosol]. 2-Methylbutyrylglycine Transport, Mitochondrial, no gene assigned.
- 3-methylcrotonoylglycine [mitochondria] -> 3-methylcrotonoylglycine [cytosol]. 3-Methyl-Crotonyl-Glycine Transport, Mitochondrial, no gene assigned.
- isovalerylglycine [mitochondria] -> isovalerylglycine [cytosol]. Isovalerylglycine Transport, Mitochondrial, no gene assigned.
- N-Acetyl-Tyrosine [mitochondria] -> N-Acetyl-Tyrosine [cytosol]. Transport of N-Acetyl-Tyrosine into Cytosol, no gene assigned. PMID 7705801, 2507878, 11005799.
- N-Acetyl-Tyrosine [cytosol] -> N-Acetyl-Tyrosine [extracellular]. Secretion of N-Acetyl-Tyrosine, no gene assigned. PMID 7705801, 2507878, 11005799.
- Succinylacetone [cytosol] -> Succinylacetone [extracellular]. Transport of Succinylacetone, no gene assigned.
- N-Acetylvanilalanine [mitochondria] -> N-Acetylvanilalanine [cytosol]. Transport of Acetyl-Vanilalanine, no gene assigned.
- N-Acetylvanilalanine [cytosol] -> N-Acetylvanilalanine [extracellular]. Secretion of Acetyl-Vanilalanine, no gene assigned.
- Vanil-Lactate [cytosol] -> Vanil-Lactate [extracellular]. Secretion of Vanil-Lactate, no gene assigned.
- 2-Hydroxy-3-Methyl-Valerate [cytosol] <-> 2-Hydroxy-3-Methyl-Valerate [extracellular]. Transport of 2-Hydroxy-3-Methyl-Valerate, no gene assigned.
- 2-Hydroxy-Isovalerate [cytosol] <-> 2-Hydroxy-Isovalerate [extracellular]. Transport of 2-Hydroxy-Isovalerate, no gene assigned.
- 2-Methyl-3-Hydroxy-Butyrate [mitochondria] -> 2-Methyl-3-Hydroxy-Butyrate [cytosol]. Transport of 2-Methyl-3-Hydroxy-Butyrate, Mitochondrial, no gene assigned.
- 2-Methyl-3-Hydroxy-Butyrate [cytosol] -> 2-Methyl-3-Hydroxy-Butyrate [extracellular]. Transport of 2-Methyl-3-Hydroxy-Butyrate, Extracellular, no gene assigned.
- 2-Methyl-3-Oxo-Valerate [mitochondria] -> 2-Methyl-3-Oxo-Valerate [cytosol]. Transport of 2-Methyl-3-Oxo-Valerate, Mitochondrial, no gene assigned.
- 2-Methyl-3-Hydroxy-Valerate [cytosol] -> 2-Methyl-3-Hydroxy-Valerate [extracellular]. Transport of 2-Methyl-3-Hydroxy-Valerate, no gene assigned.
- 3-Hydroxy-3-Methyl-Glutarate [cytosol] -> 3-Hydroxy-3-Methyl-Glutarate [extracellular]. Transport of 3-Hydroxy-3-Methyl-Glutarate, no gene assigned.
- 3-Methyl-Glutaconate [mitochondria] -> 3-Methyl-Glutaconate [cytosol]. Transport of 3-Methyl-Glutaconate, Mitochondrial, no gene assigned.
- 3-Methyl-Glutaconate [cytosol] -> 3-Methyl-Glutaconate [extracellular]. Transport of 3-Methyl-Glutaconate, Extracellular, no gene assigned.
- 3-Methyl-Glutarate [cytosol] -> 3-Methyl-Glutarate [extracellular]. Transport of 3-Methyl-Glutarate, no gene assigned.
- Propionyl-Glycine [mitochondria] -> Propionyl-Glycine [cytosol]. Transport of Propionyl-Glycine, Mitochondrial, no gene assigned.
- Propionyl-Glycine [cytosol] -> Propionyl-Glycine [extracellular]. Transport of Propionyl-Glycine, Extracellular, no gene assigned.
- Mevalonate-Lactone [cytosol] -> Mevalonate-Lactone [extracellular]. Transport of Mevalonate-Lactone, no gene assigned. PMID 11522061.
- Tiglyl Glycine [mitochondria] -> Tiglyl Glycine [cytosol]. Transport of Tiglylglycine, Mitochondrial, no gene assigned.
- Tiglyl Glycine [cytosol] -> Tiglyl Glycine [extracellular]. Transport of Tiglylglycine, Extracellular, no gene assigned.
- 3-Hydroxy-Glutarate [mitochondria] -> 3-Hydroxy-Glutarate [cytosol]. Transport of 3-Hydroxy-Glutarate, Mitochondrial, no gene assigned. PMID 16573641, 18348873, 16111821.
- 3-Hydroxy-Glutarate [cytosol] -> 3-Hydroxy-Glutarate [extracellular]. Transport of 3-Hydroxy-Glutarate, Extracellular, no gene assigned. PMID 16573641, 18348873, 16111821.
- Glutaconate [mitochondria] -> Glutaconate [cytosol]. Transport of Glutaconate, Mitochondrial, no gene assigned. PMID 15922108.
- Glutaconate [cytosol] -> Glutaconate [extracellular]. Transport of Glutaconate, Extracellular, no gene assigned. PMID 15922108.
- 3-Hydroxyisovaleric Acid [mitochondria] -> 3-Hydroxyisovaleric Acid [cytosol]. Transport of 3-Hydroxy-Isovalerate, Mitochondrial, no gene assigned. PMID 4684367, 7116632.
- 3-Hydroxyisovaleric Acid [cytosol] -> 3-Hydroxyisovaleric Acid [extracellular]. Transport of 3-Hydroxy-Isovalerate, Extracellular, no gene assigned. PMID 4684367, 7116632.
- 3-Hydroxy-Adipate [peroxisome] -> 3-Hydroxy-Adipate [cytosol]. Transport of 3-Hydroxy-Adipate, Peroxisomal, no gene assigned. PMID 2739576.
- 3-Hydroxy-Adipate [cytosol] -> 3-Hydroxy-Adipate [extracellular]. Transport of 3-Hydroxy-Adipate, Extracellular, no gene assigned. PMID 2739576.
- 3-Hydroxy-Sebacic Acid [peroxisome] -> 3-Hydroxy-Sebacic Acid [cytosol]. Transportof 3-Hydroxy-Sebacic Acid, Peroxisomal, no gene assigned. PMID 8295400, 14708889, 1444166.
- 3-Hydroxy-Sebacic Acid [cytosol] -> 3-Hydroxy-Sebacic Acid [extracellular]. Transport of 3-Hydroxy-Sebacic Acid, Extracellular (EC 2.3.1.1), no gene assigned. PMID 8295400, 14708889, 1444166.
- 3-Hydoxy-Suberic Acid [peroxisome] -> 3-Hydoxy-Suberic Acid [cytosol]. Transport of 3-Hydoxy-Suberic Acid, Peroxisomal, no gene assigned. PMID 2001377.
- 3-Hydoxy-Suberic Acid [cytosol] -> 3-Hydoxy-Suberic Acid [extracellular]. Transport of 3-Hydoxy-Suberic Acid, Extracellular, no gene assigned. PMID 2001377.
- 5-Hydroxyhexanoic Acid [cytosol] -> 5-Hydroxyhexanoic Acid [extracellular]. Transport of 5-Hydroxy-Hexanoate, Extracellular (EC 2.6.1.2), no gene assigned. PMID 8371066.
- 7-Hydroxy-Octanoate [cytosol] -> 7-Hydroxy-Octanoate [extracellular]. Transport of 7-Hydroxy-Octanoate, Extracellular, no gene assigned. PMID 8799296, 2094705.
- Ethylmalonic Acid [cytosol] -> Ethylmalonic Acid [extracellular]. Transport of Ethylmalonic Acid, no gene assigned. PMID 500826, 8283379, 22133302, 8725270.
- Hexanoyl-Glycine [cytosol] -> Hexanoyl-Glycine [extracellular]. Transport of Hexanoyl-Glycine, no gene assigned. PMID 500826, 8283379, 22133302, 8725270.
- Methyl-Succinate [cytosol] -> Methyl-Succinate [extracellular]. Transport of Methyl-Succinate, no gene assigned. PMID 8799296, 2094705.
- Suberyl-Glycine [cytosol] -> Suberyl-Glycine [extracellular]. Transport of Suberyl-Glycine, no gene assigned. PMID 2775902, 947635.
- 4-Hydroxy-Butyrate [mitochondria] -> 4-Hydroxy-Butyrate [cytosol]. Transport of 4-Hydroxy-Butyrate, Mitochondrial, no gene assigned. PMID 9553943, 3126356.
- 4-Hydroxy-Butyrate [cytosol] -> 4-Hydroxy-Butyrate [extracellular]. Transport of 4-Hydroxy-Butyrate, Extracellular, no gene assigned. PMID 9553943, 3126356.
- 1-alkyl-2-lysoglycerol-3-phosphocholine [cytosol] + ATP [cytosol] + H2O [cytosol] -> 1-alkyl-2-lysoglycerol-3-phosphocholine [extracellular] + ADP [cytosol] + H+ [cytosol] + Pi [cytosol]. 1-Alkyl 2-Acylglycerol 3-Phosphocholine Transport (EC 3.6.3.44, 3.6.3.1), encoded by ATP8B1 or ATP10A or ATP8B2 or ENSPCIG00000030349 or ENSPCIG00000037339. PMID 9070263, 11355874, 25947375.
- 2-acetyl-1-alkyl-sn-glycero-3-phosphocholine [cytosol] + ATP [cytosol] + H2O [cytosol] -> 2-acetyl-1-alkyl-sn-glycero-3-phosphocholine [extracellular] + ADP [cytosol] + H+ [cytosol] + Pi [cytosol]. Transport of 1-Alkyl 2-Acteylglycerol 3-Phosphocholine (EC 3.6.3.44, 3.6.3.1), encoded by ATP8B1 or ATP10A or ATP8B2 or ENSPCIG00000030349 or ENSPCIG00000037339. PMID 9070263, 11355874, 25947375.
- SM pool [cytosol] -> SM pool [extracellular]. Transport of Sphingomyeline, no gene assigned.
- ATP [cytosol] + digalactosylceramidesulfate [cytosol] + H2O [cytosol] -> ADP [cytosol] + digalactosylceramidesulfate [extracellular] + H+ [cytosol] + Pi [cytosol]. Extracellular Transport of Digalactosylceramidesulfate, Active Transport (EC 3.6.3.44), encoded by ENSPCIG00000006732 or ABCC1.
- ATP [cytosol] + H2O [cytosol] + SM pool [cytosol] -> ADP [cytosol] + H+ [cytosol] + Pi [cytosol] + SM pool [extracellular]. Extracellular Transport of Sphingomyeline, Active Transport (EC 3.6.3.44), encoded by ENSPCIG00000006732 or ABCC1.
- 2-Hydroxy-Glutarate [cytosol] -> 2-Hydroxy-Glutarate [extracellular]. Transport of 2-Hydroxy-Glutarate, Extracellular, no gene assigned. PMID 16573641.
- Glutarate [cytosol] -> Glutarate [extracellular]. Transport of Glutarate, Extracellular, no gene assigned.
- 7Z,10Z-Hexadecadienoic Acid [mitochondria] + H+ [inner mitochondria] -> H+ [mitochondria] + 7Z,10Z-Hexadecadienoic Acid [cytosol]. Transport of 7Z, 10Z-Hexadecadienoic Acid into Cytosol, encoded by UCP1. PMID 20388489, 18628202, 11446442, 10428973.
- ATP [cytosol] + H2O [cytosol] + 7Z,10Z-Hexadecadienoic Acid [cytosol] -> ADP [cytosol] + H+ [cytosol] + Pi [cytosol] + 7Z,10Z-Hexadecadienoic Acid [extracellular]. Transport of 7Z, 10Z-Hexadecadienoic Acid into Extracellular Space, no gene assigned. PMID 24653705, 9831619, 5555776, 23104810.
- (Z,Z,Z)-7,10,13-Hexadecatrienoic Acid [mitochondria] + H+ [inner mitochondria] -> H+ [mitochondria] + (Z,Z,Z)-7,10,13-Hexadecatrienoic Acid [cytosol]. Transport of 7, 10, 13-Hexadecatrienoic Acid into Cytosol, encoded by UCP1. PMID 20388489, 18628202, 11446442, 10428973.
- ATP [cytosol] + H2O [cytosol] + (Z,Z,Z)-7,10,13-Hexadecatrienoic Acid [cytosol] -> ADP [cytosol] + H+ [cytosol] + Pi [cytosol] + (Z,Z,Z)-7,10,13-Hexadecatrienoic Acid [extracellular]. Transport of 7, 10, 13-Hexadecatrienoic Acid into Extracellular Space, no gene assigned. PMID 24653705, 9831619, 5555776, 23104810.
- Trans-Delta-2-Heptadecanoic Acid [mitochondria] + H+ [inner mitochondria] -> H+ [mitochondria] + Trans-Delta-2-Heptadecanoic Acid [cytosol]. Transport of Trans-Delta-2-Heptadecanoic Acid, Mitochondrial, encoded by UCP1. PMID 20388489, 18628202, 11446442, 10428973.
- ATP [cytosol] + H2O [cytosol] + Trans-Delta-2-Heptadecanoic Acid [cytosol] -> ADP [cytosol] + H+ [cytosol] + Pi [cytosol] + Trans-Delta-2-Heptadecanoic Acid [extracellular]. Transport of Trans-Delta-2-Heptadecanoic Acid, Extracellular, no gene assigned. PMID 24653705, 9831619, 5555776, 23104810.
- ATP [cytosol] + H2O [cytosol] + Trans,Cis,Cis-2,11,14-Eicosatrienoic Acid [cytosol] -> ADP [cytosol] + H+ [cytosol] + Pi [cytosol] + Trans,Cis,Cis-2,11,14-Eicosatrienoic Acid [extracellular]. Transport of Trans, Cis, Cis-2, 11, 14-Eicosatrienoic Acid, no gene assigned.
- 5,8,11,14,17-Eicosapentenoic Acid [mitochondria] + H+ [inner mitochondria] -> H+ [mitochondria] + 5,8,11,14,17-Eicosapentenoic Acid [cytosol]. Transport of 5, 8, 11, 14, 17-Eicosapentenoic Acid, Mitochondrial, encoded by UCP1. PMID 20388489, 18628202, 11446442, 10428973.
- ATP [cytosol] + H2O [cytosol] + 5,8,11,14,17-Eicosapentenoic Acid [cytosol] -> ADP [cytosol] + H+ [cytosol] + Pi [cytosol] + 5,8,11,14,17-Eicosapentenoic Acid [extracellular]. Transport of 5, 8, 11, 14, 17-Eicosapentenoic Acid, Extracellular Space, no gene assigned. PMID 24653705, 9831619, 5555776, 23104810.
- 4-androstene-3,17-dione [cytosol] + ATP [cytosol] + H2O [cytosol] -> ADP [cytosol] + H+ [cytosol] + Pi [cytosol] + 4-androstene-3,17-dione [extracellular]. Transport of Androst-4-Ene-3, 17-Dione, Extracellular, encoded by ENSPCIG00000006732. PMID 15290871.
- 5alpha-androstane-3alpha,17beta-diol [cytosol] + ATP [cytosol] + H2O [cytosol] -> ADP [cytosol] + H+ [cytosol] + Pi [cytosol] + 5alpha-androstane-3alpha,17beta-diol [extracellular]. Transport of 5Alpha-Androstane-3Alpha, 17Beta-Diol, Extracellular, encoded by ENSPCIG00000006732. PMID 15290871.
- 2-hydroxyestradiol-17beta [cytosol] + ATP [cytosol] + H2O [cytosol] -> ADP [cytosol] + H+ [cytosol] + Pi [cytosol] + 2-hydroxyestradiol-17beta [extracellular]. Transport of 2-Hydroxyestradiol-17Beta, Extracellular, encoded by ENSPCIG00000006732. PMID 15290871.
- 2-methoxyestrone [cytosol] + ATP [cytosol] + H2O [cytosol] -> ADP [cytosol] + H+ [cytosol] + Pi [cytosol] + 2-methoxyestrone [extracellular]. Transport of 2-Methoxyestrone, Extracellular, encoded by ENSPCIG00000006732. PMID 15290871.
- 2-methoxyestradiol-17beta [cytosol] + ATP [cytosol] + H2O [cytosol] -> ADP [cytosol] + H+ [cytosol] + Pi [cytosol] + 2-methoxyestradiol-17beta [extracellular]. Transport of 2-Methoxyestradiol-17Beta, Extracellular, encoded by ENSPCIG00000006732. PMID 15290871.
- 21-hydroxyallopregnanolone [cytosol] + ATP [cytosol] + H2O [cytosol] -> ADP [cytosol] + H+ [cytosol] + Pi [cytosol] + 21-hydroxyallopregnanolone [extracellular]. Transport of 21-Hydroxyallopregnanolone, Extracellular, encoded by ENSPCIG00000006732. PMID 15290871.
- 11-deoxycortisol [cytosol] + ATP [cytosol] + H2O [cytosol] -> ADP [cytosol] + H+ [cytosol] + Pi [cytosol] + 11-deoxycortisol [extracellular]. Transport of 11-Deoxycortisol, Extracellular, encoded by ENSPCIG00000006732. PMID 15290871.
- 11-deoxycorticosterone [cytosol] + ATP [cytosol] + H2O [cytosol] -> ADP [cytosol] + H+ [cytosol] + Pi [cytosol] + 11-deoxycorticosterone [extracellular]. Transport of 11-Deoxycorticosterone, Extracellular, encoded by ENSPCIG00000006732. PMID 15290871.
- ATP [cytosol] + H2O [cytosol] + pregnenolone [cytosol] -> ADP [cytosol] + H+ [cytosol] + Pi [cytosol] + pregnenolone [extracellular]. Transport of Pregnenolone, Extracellular, encoded by ENSPCIG00000006732. PMID 15290871.
- allopregnanolone [cytosol] + ATP [cytosol] + H2O [cytosol] -> ADP [cytosol] + H+ [cytosol] + Pi [cytosol] + allopregnanolone [extracellular]. Transport of Allopregnanolone, Extracellular, encoded by ENSPCIG00000006732. PMID 15290871.
- 17alpha-hydroxyprogesterone [cytosol] + ATP [cytosol] + H2O [cytosol] -> ADP [cytosol] + H+ [cytosol] + Pi [cytosol] + 17alpha-hydroxyprogesterone [extracellular]. Transport of 17Alpha-Hydroxyprogesterone, Extracellular, encoded by ENSPCIG00000006732. PMID 15290871.
- 17alpha-hydroxypregnenolone [cytosol] + ATP [cytosol] + H2O [cytosol] -> ADP [cytosol] + H+ [cytosol] + Pi [cytosol] + 17alpha-hydroxypregnenolone [extracellular]. Transport of 17Alpha-Hydroxypregnenolone, Extracellular, encoded by ENSPCIG00000006732. PMID 15290871.
- 5alpha-pregnane-3,20-dione [cytosol] + ATP [cytosol] + H2O [cytosol] -> ADP [cytosol] + H+ [cytosol] + Pi [cytosol] + 5alpha-pregnane-3,20-dione [extracellular]. Transport of 5Alpha-Pregnane-3, 20-Dione, Extracellular, encoded by ENSPCIG00000006732. PMID 15290871.
- ATP [cytosol] + H2O [cytosol] + pregnenolone sulfate [cytosol] -> ADP [cytosol] + H+ [cytosol] + Pi [cytosol] + pregnenolone sulfate [extracellular]. Transport of Pregnenolone Sulfate, Extracellular, encoded by ENSPCIG00000006732. PMID 15290871.
- 17alpha-hydroxypregnenolone sulfate [cytosol] + ATP [cytosol] + H2O [cytosol] -> ADP [cytosol] + H+ [cytosol] + Pi [cytosol] + 17alpha-hydroxypregnenolone sulfate [extracellular]. Transport of 17Alpha-Hydroxypregnenolone Sulfate, Extracellular, encoded by ENSPCIG00000006732. PMID 15290871.
- 4-hydroxy-2-nonenal [cytosol] + ATP [cytosol] + H2O [cytosol] -> ADP [cytosol] + H+ [cytosol] + Pi [cytosol] + 4-hydroxy-2-nonenal [extracellular]. Transport (ATP-Dependent) into Extracellular Space (EC 3.6.3.44), encoded by ABCC1. PMID 17121932.
- D-glucarate [extracellular] <-> D-glucarate [cytosol]. Transport by Glut-5 Transporter into Extracellular Space, encoded by LOC110199589. PMID 23084044.
- 2-hydroxyphenylacetate [cytosol] + H+ [cytosol] <-> H+ [extracellular] + 2-hydroxyphenylacetate [extracellular]. 2-Hydroxyphenylacetate Proton Symport, Cytosol (EC 3.6.3.44), encoded by SLC16A1. PMID 15686408.
- N8-acetylspermidine [cytosol] <-> N8-acetylspermidine [extracellular]. N (8)-Acetylspermidinium Transport, Cytosol, encoded by LOC110208613. PMID 23851697.
- N-methylhistamine [cytosol] <-> N-methylhistamine [extracellular]. Facilitated Diffusion Through Uniport Oct1 into Extracellular Space (EC 3.6.3.44), encoded by SLC22A3. PMID 12883891, 16648665.
- N-methylsalsolinol [cytosol] <-> N-methylsalsolinol [extracellular]. Facilitated Diffusion Through Uniport Oct2 into Extracellular Space, encoded by LOC110208614. PMID 17460754.
- H+ [cytosol] + N-methylsalsolinol [cytosol] <-> H+ [extracellular] + N-methylsalsolinol [extracellular]. Transport by Pmat Transporter into Extracellular Space (EC 3.6.3.44), encoded by SLC29A4. PMID 26376205.
- salsolinol [cytosol] <-> salsolinol [extracellular]. Facilitated Diffusion Through Uniport Oct2 into Extracellular Space (EC 3.6.3.44), encoded by LOC110208614. PMID 17460754.
- H+ [extracellular] + 2-oxobutyrate [extracellular] <-> 2-oxobutyrate [cytosol] + H+ [cytosol]. Transport by Monocarboxylate Transporter-2 into Extracellular Space, encoded by SLC16A7. PMID 9786900.
- 2-oxobutyrate [cytosol] + H+ [cytosol] -> 2-oxobutyrate [mitochondria] + H+ [mitochondria]. HMR_5348, encoded by SLC16A1 or SLC16A4 or SLC16A5 or SLC16A6 or SLC16A8 or SLC16A7 or SLC16A3. PMID 12107270, 12739169, 12829793, 17245649, 18375207, 8476015, 8557697, 9786900.
- 2-oxobutyrate [mitochondria] + H+ [inner mitochondria] -> 2-oxobutyrate [cytosol] + H+ [mitochondria]. HMR_5349, encoded by SLC16A1 or SLC16A4 or SLC16A5 or SLC16A6 or SLC16A8 or SLC16A7 or SLC16A3. PMID 17603022, 6240978, 7876265.
- ATP [cytosol] + H2O [cytosol] + protoporphyrin [cytosol] -> ADP [cytosol] + H+ [cytosol] + Pi [cytosol] + protoporphyrin [extracellular]. Transport by ABCg2 into Extracellular Space (EC 3.6.3.44), encoded by ABCG2. PMID 20705604.
- H+ [cytosol] + tyramine [cytosol] <-> H+ [extracellular] + tyramine [extracellular]. Tyraminium Proton Symport, Cytosol (EC 3.6.3.44), encoded by SLC29A4. PMID 16099839.
- tyramine [cytosol] <-> tyramine [extracellular]. Tyraminium Transport, Cytosol (EC 3.6.3.44), encoded by LOC110208614 or SLC22A3 or LOC110208613. PMID 16722235.
- H+ [cytosol] + tryptamine [cytosol] <-> H+ [extracellular] + tryptamine [extracellular]. Tryptaminium Transport, Cytosol, encoded by SLC29A4. PMID 16099839, 22396231.
- Na+ [extracellular] + selenomethionine [extracellular] -> Na+ [cytosol] + selenomethionine [cytosol]. Transport in via Sodium Symport into Extracellular Space, encoded by (CLTRN and SLC6A19) or (SLC6A19 and ACE2) or LOC110211701 or SLC38A2. PMID 2723818.
- selenomethionine [extracellular] <-> selenomethionine [cytosol]. Assumed Passive Diffusion into Extracellular Space, no gene assigned.
- 5(S)-HEPE [cytosol] + ATP [cytosol] + H2O [cytosol] -> ADP [cytosol] + H+ [cytosol] + Pi [cytosol] + 5(S)-HEPE [extracellular]. Transport (ATP-Dependent) into Extracellular Space, encoded by ABCC1 or ABCC4. PMID 18353444, 23945567.
- 5,15-DiHETE [cytosol] + ATP [cytosol] + H2O [cytosol] -> ADP [cytosol] + H+ [cytosol] + Pi [cytosol] + 5,15-DiHETE [extracellular]. Transport (ATP-Dependent) into Extracellular Space (EC 3.6.3.44), encoded by ABCC1 or ABCC4. PMID 18353444, 23945567.
- 15-deoxy-prostaglandin J2 [cytosol] + ATP [cytosol] + H2O [cytosol] -> ADP [cytosol] + H+ [cytosol] + Pi [cytosol] + 15-deoxy-prostaglandin J2 [extracellular]. Transport (ATP-Dependent) into Extracellular Space, encoded by ABCC1 or ABCC4. PMID 12835412, 18353444.
- 11-dehydro-thromboxane B2 [cytosol] + ATP [cytosol] + H2O [cytosol] -> ADP [cytosol] + H+ [cytosol] + Pi [cytosol] + 11-dehydro-thromboxane B2 [extracellular]. Transport (ATP-Dependent) into Extracellular Space (EC 3.6.3.44), encoded by ABCC1 or ABCC4. PMID 12835412, 18353444.
- quinonoid dihydrobiopterin [extracellular] <-> quinonoid dihydrobiopterin [cytosol]. Transport by Ent1/Ent2 into Extracellular Space, encoded by ENSPCIG00000006764 or SLC29A2 or SLC29A1. PMID 20956085.
- ATP [cytosol] + H2O [cytosol] + sphingosine-1-phosphate [cytosol] -> ADP [cytosol] + H+ [cytosol] + Pi [cytosol] + sphingosine-1-phosphate [extracellular]. Export Mediated by ATP Binding Cassette (ABC) Transporters (EC 3.6.3.44), encoded by ABCC1 or ENSPCIG00000030349 or ENSPCIG00000037339.
- 1,3-diaminopropane [cytosol] <-> 1,3-diaminopropane [extracellular]. Facilitated Diffusion Through Uniport Octs Transporters into Extracellular Space, encoded by LOC110208614 or SLC22A3 or LOC110208613. PMID 23458604, 21128598.
- 3,4-dihydroxyphenylacetate [cytosol] <-> 3,4-dihydroxyphenylacetate [extracellular]. (3, 4-Dihydroxyphenyl)Acetate (Dopac) Transport, Cytosol, encoded by LOC110195411 or ENSPCIG00000015223. PMID 14737013.
- 3,4-dihydroxymandelate [cytosol] <-> 3,4-dihydroxymandelate [extracellular]. 3, 4-Dihydroxymandelate Transport, Cytosol, encoded by LOC110195411 or ENSPCIG00000015223. PMID 14737013.
- 5-methoxytryptophol [cytosol] <-> 5-methoxytryptophol [extracellular]. 5-Methoxytryptophol Transport, Cytosol, encoded by LOC110195411 or ENSPCIG00000015223. PMID 14737013.
- isobutyrylglycine [mitochondria] -> isobutyrylglycine [cytosol]. Transport of Isobutyrylglycine into Cytosol, no gene assigned. PMID 20836999.
- isobutyrylglycine [cytosol] -> isobutyrylglycine [extracellular]. Transport of Isobutyrylglycine into Extracellular Space (EC 3.1.2.2), no gene assigned. PMID 20836999.
- N-acetyl-L-cysteine [mitochondria] <-> N-acetyl-L-cysteine [cytosol]. Transport of N-Acetyl-L-Cysteine into Cytosol, no gene assigned.
- N-acetyl-L-cysteine [cytosol] <-> N-acetyl-L-cysteine [extracellular]. Transport of N-Acetyl-L-Cysteine into Extracellular Space, no gene assigned.
- 4-coumarate [mitochondria] <-> 4-coumarate [cytosol]. Transport of Trans-4-Coumarate, Mitochondrial, no gene assigned.
- 4-hydroxybenzoate [cytosol] -> 4-hydroxybenzoate [extracellular]. Transport of 4-Hydroxybenzoate, Extracellular Space, no gene assigned.
- succinate semialdehyde [mitochondria] <-> succinate semialdehyde [cytosol]. Transport of Succinic Semialdehyde, Mitochondrial, no gene assigned.
- succinate semialdehyde [cytosol] <-> succinate semialdehyde [extracellular]. Transport of Succinic Semialdehyde, Extracellular Space (EC 3.1.2.2), no gene assigned.
- 15(R)-HEPE [endoplasmic reticulum] + ATP [endoplasmic reticulum] + H2O [endoplasmic reticulum] -> 15(R)-HEPE [cytosol] + ADP [endoplasmic reticulum] + H+ [endoplasmic reticulum] + Pi [endoplasmic reticulum]. Transport of 15(R)-HEPE, Endoplasmatic Reticulum, Active Transport, no gene assigned. PMID 24653705, 9831619, 5555776, 23104810.
- 15(R)-HEPE [cytosol] + ATP [cytosol] + H2O [cytosol] -> ADP [cytosol] + H+ [cytosol] + Pi [cytosol] + 15(R)-HEPE [extracellular]. Transport of 15(R)-HEPE, Extracellular Space, Active Transport (EC 3.1.2.2), no gene assigned. PMID 24653705, 9831619, 5555776, 23104810.
- ecgonine-methyl ester [endoplasmic reticulum] <-> ecgonine-methyl ester [cytosol]. Transport of Succinic Semialdehyde, Mitochondrial, no gene assigned.
- ecgonine-methyl ester [cytosol] <-> ecgonine-methyl ester [extracellular]. Transport of Succinic Semialdehyde, Extracellular Space, no gene assigned.
- 12-hydroxy-arachidonate [endoplasmic reticulum] + ATP [endoplasmic reticulum] + H2O [endoplasmic reticulum] -> ADP [endoplasmic reticulum] + H+ [endoplasmic reticulum] + Pi [endoplasmic reticulum] + 12-hydroxy-arachidonate [cytosol]. Transport of 12 Hydroxy Arachidonic Acid, Endoplasmatic Reticulum, Active Transport, no gene assigned. PMID 9831619, 5555776, 23104810.
- ATP [cytosol] + H2O [cytosol] + 12-hydroxy-arachidonate [cytosol] -> ADP [cytosol] + H+ [cytosol] + Pi [cytosol] + 12-hydroxy-arachidonate [extracellular]. Transport of 12 Hydroxy Arachidonic Acid, Extracellular Space, Active Transport, no gene assigned. PMID 9831619, 5555776, 23104810.
- 18-hydroxy-arachidonate [endoplasmic reticulum] + ATP [endoplasmic reticulum] + H2O [endoplasmic reticulum] -> ADP [endoplasmic reticulum] + H+ [endoplasmic reticulum] + Pi [endoplasmic reticulum] + 18-hydroxy-arachidonate [cytosol]. Transport of 18 Hydroxy Arachidonic Acid, Endoplasmatic Reticulum, Active Transport, no gene assigned. PMID 9831619, 5555776, 23104810.
- ATP [cytosol] + H2O [cytosol] + 18-hydroxy-arachidonate [cytosol] -> ADP [cytosol] + H+ [cytosol] + Pi [cytosol] + 18-hydroxy-arachidonate [extracellular]. Transport of 18 Hydroxy Arachidonic Acid, Extracellular Space, Active Transport, no gene assigned. PMID 9831619, 5555776, 23104810.
- squalene [endoplasmic reticulum] -> squalene [cytosol]. Transport of Squalene, Endoplasmatic Reticulum, within Chylomicron, no gene assigned. PMID 10998465.
- squalene [cytosol] -> squalene [extracellular]. Transport of Squalene, Extracellular Space, within Chylomicron, no gene assigned. PMID 10998465.
- 5-guanidino-2-oxopentanoate [peroxisome] <-> 5-guanidino-2-oxopentanoate [cytosol]. Transport of 5-Guanidino-2-Oxopentanoic Acid, Peroxisomal, no gene assigned.
- 5-guanidino-2-oxopentanoate [cytosol] <-> 5-guanidino-2-oxopentanoate [extracellular]. Transport of 5-Guanidino-2-Oxopentanoic Acid, Extracellular, no gene assigned.
- ATP [cytosol] + dehydroepiandrosterone [cytosol] + H2O [cytosol] -> ADP [cytosol] + H+ [cytosol] + Pi [cytosol] + dehydroepiandrosterone [extracellular]. Transport of 3Beta-Hydroxyandrost-5-En-17-One, no gene assigned. PMID 15448171.
- 16alpha-hydroxydehydroepiandrosterone [endoplasmic reticulum] + ATP [cytosol] + H2O [cytosol] -> ADP [cytosol] + H+ [cytosol] + Pi [cytosol] + 16alpha-hydroxydehydroepiandrosterone [cytosol]. Transport of 16Alpha-Hydroxydehydroepiandrosterone, Endoplasmatic Reticulum, no gene assigned. PMID 15290871.
- ATP [cytosol] + H2O [cytosol] + 16alpha-hydroxydehydroepiandrosterone [cytosol] -> ADP [cytosol] + H+ [cytosol] + Pi [cytosol] + 16alpha-hydroxydehydroepiandrosterone [extracellular]. Transport of 16Alpha-Hydroxydehydroepiandrosterone, Extracellular, encoded by ENSPCIG00000006732. PMID 15290871.
- 5alpha-androstane-3,17-dione [endoplasmic reticulum] + ATP [cytosol] + H2O [cytosol] -> 5alpha-androstane-3,17-dione [cytosol] + ADP [cytosol] + H+ [cytosol] + Pi [cytosol]. Transport of 5Alpha-Androstane-3, 17-Dione, Endoplasmatic Reticulum, no gene assigned. PMID 15290871.
- 5alpha-androstane-3,17-dione [cytosol] + ATP [cytosol] + H2O [cytosol] -> ADP [cytosol] + H+ [cytosol] + Pi [cytosol] + 5alpha-androstane-3,17-dione [extracellular]. Transport of 5Alpha-Androstane-3, 17-Dione, Extracellular, encoded by ENSPCIG00000006732. PMID 15290871.
- ATP [cytosol] + estrone [cytosol] + H2O [cytosol] -> ADP [cytosol] + H+ [cytosol] + Pi [cytosol] + estrone [extracellular]. Transport of Estrone, Extracellular, no gene assigned. PMID 15290871, 11105986.
- 2-hydroxyestrone [cytosol] + ATP [cytosol] + H2O [cytosol] -> ADP [cytosol] + H+ [cytosol] + Pi [cytosol] + 2-hydroxyestrone [extracellular]. Transport of 2-Hydroxyestrone, Extracellular, no gene assigned. PMID 15290871, 11105986.
- cholesterol-ester-palm [endoplasmic reticulum] -> cholesterol-ester-palm [cytosol]. Transport of Cholesterol-Ester-Palm, Endoplasmatic Reticulum, within Lipoproteins, no gene assigned. PMID 10998465.
- cholesterol-ester-palm [cytosol] -> cholesterol-ester-palm [extracellular]. Transport of Cholesterol-Ester-Palm, Extracellular Space, within Lipoproteins, no gene assigned. PMID 10998465.
- 24-hydroxycholesterol [endoplasmic reticulum] -> 24-hydroxycholesterol [cytosol]. Transport of (24S)-24-Hydroxycholesterol, Endoplasmatic Reticulum, within Lipoproteins, no gene assigned. PMID 10998465.
- 24-hydroxycholesterol [cytosol] -> 24-hydroxycholesterol [extracellular]. Transport of (24S)-24-Hydroxycholesterol, Extracellular Space, within Lipoproteins, no gene assigned. PMID 10998465.
- 25-hydroxycholesterol [endoplasmic reticulum] -> 25-hydroxycholesterol [cytosol]. Transport of 25-Hydroxycholesterol, Endoplasmatic Reticulum, within Lipoproteins, no gene assigned. PMID 10998465.
- 25-hydroxycholesterol [cytosol] -> 25-hydroxycholesterol [extracellular]. Transport of 25-Hydroxycholesterol, Extracellular Space, within Lipoproteins, no gene assigned. PMID 10998465.
- desmosterol [endoplasmic reticulum] -> desmosterol [cytosol]. Transport of Desmosterol, Endoplasmatic Reticulum, within Lipoproteins, no gene assigned. PMID 10998465.
- desmosterol [cytosol] -> desmosterol [extracellular]. Transport of Desmosterol, Extracellular Space, within Lipoproteins, no gene assigned. PMID 10998465.
- 3-iodo-L-tyrosine [cytosol] + Na+ [extracellular] <-> Na+ [cytosol] + 3-iodo-L-tyrosine [extracellular]. Transport of 3-Iodo-L-Tyrosine, no gene assigned.
- 3,5-diiodo-L-tyrosine [cytosol] + Na+ [extracellular] <-> Na+ [cytosol] + 3,5-diiodo-L-tyrosine [extracellular]. Transport of 3, 5-Diiodo-L-Tyrosine, no gene assigned.
- 13-cis-retinoate [cytosol] <-> 13-cis-retinoate [extracellular]. Transport of 13-Cis-Retinoate, no gene assigned.
- 9-cis-retinoate [cytosol] <-> 9-cis-retinoate [extracellular]. Transport of 9-Cis-Retinoate, no gene assigned.
- 2,5-dihydroxybenzoate [cytosol] <-> 2,5-dihydroxybenzoate [extracellular]. 2, 5-Dihydroxybenzoate Diffusion, Cytosol, no gene assigned.
- formyl-N-acetyl-5-methoxykynurenamine [cytosol] <-> formyl-N-acetyl-5-methoxykynurenamine [extracellular]. Formyl-N-Acetyl-5-Methoxykynurenamine Diffusion, Cytosol, no gene assigned.
- peroxynitrite [cytosol] <-> peroxynitrite [extracellular]. Peroxynitrite Diffusion, Cytosol, no gene assigned. PMID 19267456.
- homocysteine-thiolactone [cytosol] <-> homocysteine-thiolactone [extracellular]. Transport of HomocysteineThiolactone, no gene assigned. PMID 22406444.
- ATP [cytosol] + gamma-glutamyl-cysteine [cytosol] + H2O [cytosol] -> ADP [cytosol] + H+ [cytosol] + Pi [cytosol] + gamma-glutamyl-cysteine [extracellular]. Transport (ATP-Dependent) into Extracellular Space, no gene assigned. PMID 12897433.
- melatonin [cytosol] -> melatonin [extracellular]. Melatonin Diffusion, Cytosol, no gene assigned. PMID 15649735.
- 6-hydroxymelatonin [cytosol] -> 6-hydroxymelatonin [extracellular]. 6-Hydroxymelatonin Diffusion, Cytosol, no gene assigned.
- picolinic acid [cytosol] <-> picolinic acid [extracellular]. Assumed Passive Diffusion into Extracellular Space, no gene assigned.
- uroporphyrin I [cytosol] <-> uroporphyrin I [extracellular]. Assumed Passive Diffusion into Extracellular Space, no gene assigned.
- porphobilinogen [cytosol] <-> porphobilinogen [extracellular]. Assumed Passive Diffusion into Extracellular Space, no gene assigned.
- propane-1,2-diol [cytosol] <-> propane-1,2-diol [extracellular]. Assumed Passive Diffusion into Extracellular Space, no gene assigned.
- S-adenosylmethioninamine [cytosol] <-> S-adenosylmethioninamine [extracellular]. Assumed Passive Diffusion into Extracellular Space, no gene assigned. PMID 12031851.
- L-xylulose [cytosol] <-> L-xylulose [extracellular]. Assumed Passive Diffusion into Extracellular Space, no gene assigned.
- D-xylulose [cytosol] <-> D-xylulose [extracellular]. Assumed Passive Diffusion into Extracellular Space, no gene assigned.
- D-gluconic acid [cytosol] <-> D-gluconic acid [extracellular]. Assumed Passive Diffusion into Extracellular Space, no gene assigned.
- malonic-dialdehyde [cytosol] <-> malonic-dialdehyde [extracellular]. Assumed Passive Diffusion into Extracellular Space, no gene assigned. PMID 7132582.
- Methanethiol [cytosol] <-> Methanethiol [extracellular]. Assumed Passive Diffusion into Extracellular Space, no gene assigned.
- imidazole-4-acetate [extracellular] <-> imidazole-4-acetate [cytosol]. Assumed Passive Diffusion into Extracellular Space, no gene assigned.
- sphinganine [extracellular] <-> sphinganine [cytosol]. Passive Diffusion into Extracellular Space, no gene assigned. PMID 16009329, 25133174.

Subsystem: Transport reactions